Carbohydrate-active enzymes of one genome, by CAZy family (locus or protein name [GenBank protein]).
Glycoside Hydrolases (GH) in 4 proteins; GlycosylTransferases (GT) in 8 proteins; Carbohydrate Esterases (CE) in 1 proteins; Carbohydrate-Binding Modules (CBM) in 5 proteins

GH77 (1): KY091_02900 [UFP06399.1]
GH171 (1): KY091_00510 [UFP06851.1]
GT5 (1): KY091_04645 (GlgA) [UFP06710.1]
GT19 (1): KY091_04545 (LpxB) [UFP06693.1]
GT28 (1): KY091_04835 (MurG) [UFP06746.1]
GT30 (1): KY091_03655 (WaaA) [UFP07243.1]
GT35 (1): KY091_02995 [UFP06417.1]
GT44 (2): KY091_03485 [UFP06504.1]; KY091_03465 [UFP06500.1]
GT119 (1): KY091_00090 [UFP06775.1]
CE11 (1): KY091_01100 (LpxC) [UFP06950.1]
CBM48+GH13 (2): KY091_02020 (GlgB) [UFP07112.1]; KY091_02670 [UFP07234.1]
CBM50 (2): KY091_01410 [UFP07005.1]; KY091_00485 [UFP06847.1]
CBM50+CBM50 (1): KY091_04845 [UFP06747.1]

Name of this entry: Chlamydia pecorum M18-13680-18.